LPS core biosynthesis in Tenacibaculum piscium

Class: Bacterial outer membrane biogenesis. Proteins placed by automatic annotation (unreviewed entries).

Member: lipid IVA 3-deoxy-D-manno-octulosonic acid transferase (EC 2.4.99.12). Genes: TNO020_430157 (A0A2H1YIE3)
  lipid IVA (E. coli) + CMP-3-deoxy-beta-D-manno-octulosonate = alpha-Kdo-(2->6)-lipid IVA (E. coli) + CMP + H(+) [RHEA:28066]
